One carbon pool by folate - Candidatus Sumerlaea chitinivorans
KEGG pathway schv00670
Organism: Candidatus Sumerlaea chitinivorans (Prokaryotes > Bacteria > Bacteria incertae sedis > Sumerlaea)
Genes are placed on KEGG's reference pathway by orthology. The organism may not use every step.
Class: Metabolism > Metabolism of cofactors and vitamins

[C1-unit interconversion, prokaryotes (module M00140, partly present)]
(1) Tetrahydrofolate <=> 5,10-Methylenetetrahydrofolate. 5,10-Methylenetetrahydrofolate + Glycine + H2O <=> Tetrahydrofolate + L-Serine (R00945, EC 2.1.2.1). Catalysed by glycine hydroxymethyltransferase: BRCON_0792.
(2) 5,10-Methylenetetrahydrofolate <=> 5,10-Methenyltetrahydrofolate. 5,10-Methylenetetrahydrofolate + NADP+ <=> 5,10-Methenyltetrahydrofolate + NADPH (R01220, EC 1.5.1.5). Catalysed by methylenetetrahydrofolate dehydrogenase (NADP+) / methenyltetrahydrofolate cyclohydrolase: BRCON_0156.
(3) 5,10-Methenyltetrahydrofolate <=> 10-Formyltetrahydrofolate. 5,10-Methenyltetrahydrofolate + H2O <=> 10-Formyltetrahydrofolate + H+ (R01655, EC 3.5.4.9). Catalysed by methylenetetrahydrofolate dehydrogenase (NADP+) / methenyltetrahydrofolate cyclohydrolase: BRCON_0156.
(4) 10-Formyltetrahydrofolate <=> Tetrahydrofolate. Reaction R00943. No gene is listed for this step.

[Methionine degradation (module M00035, partly present)]
(1) L-Methionine => S-Adenosyl-L-methionine. Orthophosphate + Diphosphate + S-Adenosyl-L-methionine <=> ATP + L-Methionine + H2O (R00177, EC 2.5.1.6). Catalysed by S-adenosylmethionine synthetase: BRCON_2058.
(2) S-Adenosyl-L-methionine => S-Adenosyl-L-homocysteine. Reaction R04858. No gene is listed for this step.
(3) S-Adenosyl-L-homocysteine => L-Homocysteine. S-Adenosyl-L-homocysteine + H2O <=> Adenosine + L-Homocysteine (R00192, EC 3.13.2.1). Catalysed by adenosylhomocysteinase: BRCON_1810.
(4) L-Serine + L-Homocysteine => L-Cystathionine. Reaction R01290. No gene is listed for this step.

[Further reactions]
- 5-Methyltetrahydrofolate <=> Tetrahydrofolate. 5-Methyltetrahydrofolate + L-Homocysteine <=> Tetrahydrofolate + L-Methionine (R00946, EC 2.1.1.13). Catalysed by 5-methyltetrahydrofolate--homocysteine methyltransferase: BRCON_1186, BRCON_1301.
- Tetrahydrofolate <=> 5,10-Methylenetetrahydrofolate. [Protein]-S8-aminomethyldihydrolipoyllysine + Tetrahydrofolate <=> Dihydrolipoylprotein + 5,10-Methylenetetrahydrofolate + Ammonia (R04125, EC 2.1.2.10). Catalysed by glycine cleavage system T protein (aminomethyltransferase): BRCON_0667.
- 5,10-Methylenetetrahydrofolate => 5-Methyltetrahydrofolate. 5-Methyltetrahydrofolate + NAD+ <=> 5,10-Methylenetetrahydrofolate + NADH + H+ (R07168, EC 1.5.1.54). Catalysed by methylenetetrahydrofolate reductase (NADH): BRCON_2171.
- 5,10-Methenyltetrahydrofolate => Folinic acid. Folinic acid <=> 5,10-Methenyltetrahydrofolate + H2O (R02300, EC 2.1.2.10). Catalysed by glycine cleavage system T protein (aminomethyltransferase): BRCON_0667.
- Folinic acid => 5,10-Methenyltetrahydrofolate. ATP + Folinic acid + H+ <=> ADP + Orthophosphate + 5,10-Methenyltetrahydrofolate (R02301, EC 6.3.3.2). Catalysed by 5-formyltetrahydrofolate cyclo-ligase: BRCON_1762.
- 5,10-Methenyltetrahydrofolate => Tetrahydrofolate. 5'-Phosphoribosylglycinamide + 5,10-Methenyltetrahydrofolate + H2O <=> 5'-Phosphoribosyl-N-formylglycinamide + Tetrahydrofolate (R04326, EC 2.1.2.2). Catalysed by phosphoribosylglycinamide formyltransferase 1: BRCON_0640.
- 10-Formyltetrahydrofolate <=> Tetrahydrofolate. 10-Formyltetrahydrofolate + 5'-Phosphoribosylglycinamide <=> Tetrahydrofolate + 5'-Phosphoribosyl-N-formylglycinamide (R04325, EC 2.1.2.2). Catalysed by phosphoribosylglycinamide formyltransferase 1: BRCON_0640.
- 10-Formyltetrahydrofolate <=> Tetrahydrofolate. 10-Formyltetrahydrofolate + 1-(5'-Phosphoribosyl)-5-amino-4-imidazolecarboxamide <=> Tetrahydrofolate + 1-(5'-Phosphoribosyl)-5-formamido-4-imidazolecarboxamide (R04560, EC 2.1.2.3). Catalysed by phosphoribosylaminoimidazolecarboxamide formyltransferase / IMP cyclohydrolase: BRCON_0527.

[Other genes on the map]
- BRCON_0669: Glycine dehydrogenase [decarboxylating] (glycine cleavage system P1 protein) [K00282; EC 1.4.4.2]
- BRCON_0670: Glycine dehydrogenase [decarboxylating] (glycine cleavage system P2 protein) [K00283; EC 1.4.4.2]
- BRCON_1963: Dihydrolipoamide dehydrogenase of 2-oxoglutarate dehydrogenase [K00382; EC 1.8.1.4]
- BRCON_0668: glycine cleavage system H protein [K02437]

[Modules complete in this genome]
- Glycine cleavage system (M00621)
